DTDP-L-rhamnose biosynthesis in Cohaesibacter gelatinilyticus

Class: Carbohydrate biosynthesis. Proteins placed by automatic annotation (unreviewed entries).

Member: dTDP-4-dehydrorhamnose 3,5-epimerase (EC 5.1.3.13). Genes: SAMN06265368_3264 (A0A285PJV2)
  dTDP-4-dehydro-6-deoxy-alpha-D-glucose = dTDP-4-dehydro-beta-L-rhamnose [RHEA:16969]
Member: dTDP-4-dehydrorhamnose reductase (EC 1.1.1.133). Genes: SAMN06265368_3262 (A0A285PEK1)
  dTDP-beta-L-rhamnose + NADP(+) = dTDP-4-dehydro-beta-L-rhamnose + NADPH + H(+) [RHEA:21796]
